C5-Branched dibasic acid metabolism - Mucisphaera calidilacus
KEGG pathway mcad00660
Organism: Mucisphaera calidilacus (Prokaryotes > Bacteria > Planctomycetota > Mucisphaera)
Projected from a reference pathway through KEGG orthologs, so not all of it need apply to this organism.
Class: Metabolism > Carbohydrate metabolism

## Isoleucine biosynthesis, pyruvate => 2-oxobutanoate (module M00535, partly present)
(1) Pyruvate => (R)-2-Methylmalate. Reaction R07399. No gene is listed for this step.
(2) (R)-2-Methylmalate <=> 2-Methylmaleate. (R)-2-Methylmalate <=> 2-Methylmaleate + H2O (R03896, EC 4.2.1.35). Catalysed by 3-isopropylmalate/(R)-2-methylmalate dehydratase large subunit: dmdA (Pan265_24660); 3-isopropylmalate/(R)-2-methylmalate dehydratase small subunit: dmdB (Pan265_10400).
(3) 2-Methylmaleate <=> D-erythro-3-Methylmalate. 2-Methylmaleate + H2O <=> D-erythro-3-Methylmalate (R03898, EC 4.2.1.35). Catalysed by 3-isopropylmalate/(R)-2-methylmalate dehydratase large subunit: dmdA; 3-isopropylmalate/(R)-2-methylmalate dehydratase small subunit: dmdB.
(4) D-erythro-3-Methylmalate <=> 2-Oxobutanoate. 2-Oxobutanoate + CO2 + NADH + H+ <=> D-erythro-3-Methylmalate + NAD+ (R00994, EC 1.1.1.85). Catalysed by 3-isopropylmalate dehydrogenase: leuB (Pan265_18470).

## Further reactions
- Pyruvate => (S)-2-Acetolactate. (S)-2-Acetolactate + CO2 <=> 2 Pyruvate (R00226, EC 2.2.1.6). Catalysed by acetolactate synthase I/II/III large subunit: ilvB (Pan265_01440), budB (Pan265_26940); acetolactate synthase I/III small subunit: ilvH (Pan265_14650).
- Itaconate <=> Itaconyl-CoA. ATP + Itaconate + CoA <=> ADP + Orthophosphate + Itaconyl-CoA (R02404, EC 6.2.1.5). Catalysed by succinyl-CoA synthetase alpha subunit: sucD_1 (Pan265_16970); succinyl-CoA synthetase beta subunit: sucC (Pan265_21560).
